# Protein homeostasis > ubiquitin-proteasome system > 26S proteasome

Organism: Oryza sativa ssp. indica
Source: MapMan bin assignment (PLAZA 5.0)

Protein homeostasis > ubiquitin-proteasome system > 26S proteasome > 20S core particle (22):
OsR498G0102192900.01, OsR498G0202912300.01, OsR498G0203101400.01, OsR498G0204383100.01, OsR498G0204842000.01, OsR498G0305329000.01, OsR498G0306069500.01, OsR498G0306859400.01, OsR498G0509895300.01, OsR498G0511086400.01, OsR498G0611599800.01, OsR498G0611642800.01, OsR498G0611686100.01, OsR498G0611712500.01, OsR498G0613046600.01, OsR498G0714748200.01, OsR498G0816510300.01, OsR498G0816580100.01, OsR498G0917767700.01, OsR498G0917796800.01, OsR498G0917872700.01, OsR498G1120508800.01

Protein homeostasis > ubiquitin-proteasome system > 26S proteasome > 19S regulatory particle (33):
- OsR498G0409432700.01
- OsR498G0612887100.01
- OsR498G0204898000.01
- OsR498G0202967300.01
- OsR498G0917161300.01
- OsR498G0408648100.01
- OsR498G0305452300.01
- OsR498G0917887000.01
- OsR498G0816584000.01
- OsR498G0101102800.01
- OsR498G0511451400.01
- OsR498G0815464500.01
- OsR498G0409250600.01
- OsR498G0715009600.01
- OsR498G0307375200.01
- OsR498G0203165400.01
- OsR498G0203187400.01
- OsR498G0204963000.01
- OsR498G0611759900.01
- OsR498G0611703100.01
- OsR498G0203583700.01
- OsR498G0714154800.01
- OsR498G0510696700.01
- OsR498G0613251400.01
- OsR498G1018121400.01
- OsR498G0306432300.01
- OsR498G0305555000.01
- OsR498G0408787500.01
- OsR498G0100622100.01
- OsR498G0613267600.01
- OsR498G0204247700.01
- OsR498G0305759700.01
- OsR498G0612915100.01

Protein homeostasis > ubiquitin-proteasome system > 26S proteasome > regulation (1):
OsR498G0714535000.01

Identifier: 19.2.5
Parent bin: Protein homeostasis > ubiquitin-proteasome system
Child terms with annotated genes: Protein homeostasis > ubiquitin-proteasome system > 26S proteasome > 20S core particle (22); Protein homeostasis > ubiquitin-proteasome system > 26S proteasome > 19S regulatory particle (33); Protein homeostasis > ubiquitin-proteasome system > 26S proteasome > regulation (1)
